# D-Amino acid metabolism - Sporomusa ovata
KEGG pathway sova00470
Organism: Sporomusa ovata (Prokaryotes > Bacteria > other Bacillota > Sporomusa)
Projected from a reference pathway through KEGG orthologs, so not all of it need apply to this organism.
Only part of this genome's gene assignments is listed here.
Class: Metabolism > Metabolism of other amino acids

[Reactions]
* D-Ornithine <=> 5-Amino-2-oxopentanoic acid. D-Ornithine + 2-Oxo acid <=> 5-Amino-2-oxopentanoic acid + D-Amino acid (R02459, EC 2.6.1.21). Catalysed by D-alanine transaminase: dat (SOV_24250).
* D-Arginine <=> 5-Guanidino-2-oxopentanoate. D-Arginine + 2-Oxo acid <=> 5-Guanidino-2-oxopentanoate + D-Amino acid (R02924, EC 2.6.1.21). Catalysed by D-alanine transaminase: dat.
* L-Alanine <=> D-Alanine (R00401, EC 5.1.1.1). Catalysed by alanine racemase: alr (SOV_00690).
* D-Alanine <=> Pyruvate. D-Alanine + 2-Oxoglutarate <=> Pyruvate + D-Glutamate (R01148, EC 2.6.1.21). Catalysed by D-alanine transaminase: dat.
* D-Alanine => D-Alanyl-D-alanine. ATP + 2 D-Alanine <=> ADP + Orthophosphate + D-Alanyl-D-alanine (R01150, EC 6.3.2.4). Catalysed by D-alanine-D-alanine ligase: ddlB (SOV_16700).
* D-Alanine <=> Pyruvate. D-Amino acid + Pyruvate <=> 2-Oxo acid + D-Alanine (R01344, EC 2.6.1.21). Catalysed by D-alanine transaminase: dat.
* D-Glutamate => UDP-N-acetylmuramoyl-L-alanyl-D-glutamate. ATP + UDP-N-acetylmuramoyl-L-alanine + D-Glutamate <=> ADP + Orthophosphate + UDP-N-acetylmuramoyl-L-alanyl-D-glutamate (R02783, EC 6.3.2.9). Catalysed by UDP-N-acetylmuramoylalanine--D-glutamate ligase: murD (SOV_16650).
* L-Glutamate <=> D-Glutamate (R00260, EC 5.1.1.3). Catalysed by glutamate racemase: murI (SOV_06150), yrpC (SOV_09700).
* L-Ornithine <=> D-Ornithine (R00672, EC 5.1.1.12). Catalysed by ornithine racemase: SOV_06970.
* D-Phenylalanine <=> Phenylpyruvate. D-Phenylalanine + 2-Oxoglutarate <=> Phenylpyruvate + D-Glutamate (R01582, EC 2.6.1.21). Catalysed by D-alanine transaminase: dat.
* LL-2,6-Diaminoheptanedioate <=> meso-2,6-Diaminoheptanedioate (R02735, EC 5.1.1.7). Catalysed by diaminopimelate epimerase: dapF (SOV_27000).
* meso-2,6-Diaminoheptanedioate => L-Lysine. meso-2,6-Diaminoheptanedioate <=> L-Lysine + CO2 (R00451, EC 4.1.1.20). Catalysed by diaminopimelate decarboxylase: lysA (SOV_37180).
* D-Lysine => 6-Amino-2-oxohexanoate. D-Lysine + 2-Oxo acid <=> 6-Amino-2-oxohexanoate + D-Amino acid (R02851, EC 2.6.1.21). Catalysed by D-alanine transaminase: dat.
